Pathway: Monobactam biosynthesis - Dermabacter hominis
KEGG pathway dhm00261
Organism: Dermabacter hominis (Prokaryotes > Bacteria > Actinomycetota > Dermabacter)
The steps and any description are KEGG's general ones. This genome's genes are matched to them by orthology.
Class: Metabolism > Biosynthesis of other secondary metabolites

Monobactams are beta-lactam antibiotics containing a monocyclic beta-lactam nucleus, which is structurally different from penicillin and cephalosporin core structures with another fused ring. This diagram shows biosynthesis of nocardicin A, a naturally occurring monobactam, via the pentapeptide formed by condensation of L-4-hydroxyphenylglycine (L-pHPG), L-arginine and L-serine. Other naturally occurring monobactams are also shown but the biosynthetic pathway is not yet fully characterized. Sulfazecin and other 3-aminomonobactamic acid derivatives are derived from serine or threonine, and tabtoxinine-beta-lactam is a phytotoxin. Aztreonam, a synthetic monobactam originally isolated as SQ 26,180 from Chromobacterium violaceum, is the first clinically used monobactam.

## Reactions
L-Aspartate => 4-Phospho-L-aspartate. ATP + L-Aspartate <=> ADP + 4-Phospho-L-aspartate (R00480, EC 2.7.2.4). Catalysed by aspartate kinase: CYJ49_004680.
Pyruvate + L-Aspartate 4-semialdehyde => (2S,4S)-4-Hydroxy-2,3,4,5-tetrahydrodipicolinate. L-Aspartate 4-semialdehyde + Pyruvate <=> (2S,4S)-4-Hydroxy-2,3,4,5-tetrahydrodipicolinate + H2O (R10147, EC 4.3.3.7). Catalysed by 4-hydroxy-tetrahydrodipicolinate synthase: CYJ49_006790, dapA (CYJ49_008475).
(2S,4S)-4-Hydroxy-2,3,4,5-tetrahydrodipicolinate => 2,3,4,5-Tetrahydrodipicolinate. 2,3,4,5-Tetrahydrodipicolinate + NAD+ + H2O <=> (2S,4S)-4-Hydroxy-2,3,4,5-tetrahydrodipicolinate + NADH + H+ (R04198, EC 1.17.1.8). Catalysed by 4-hydroxy-tetrahydrodipicolinate reductase: dapB (CYJ49_008450).
(2S,4S)-4-Hydroxy-2,3,4,5-tetrahydrodipicolinate => 2,3,4,5-Tetrahydrodipicolinate. 2,3,4,5-Tetrahydrodipicolinate + NADP+ + H2O <=> (2S,4S)-4-Hydroxy-2,3,4,5-tetrahydrodipicolinate + NADPH + H+ (R04199, EC 1.17.1.8). Catalysed by 4-hydroxy-tetrahydrodipicolinate reductase: dapB.

## Other genes on the map
CYJ49_004675: aspartate-semialdehyde dehydrogenase [K00133; EC 1.2.1.11]
